A KEGG organism pathway
Organism: Cloacibacillus porcorum (Prokaryotes > Bacteria > Synergistota > Cloacibacillus)
Genes are placed on KEGG's reference pathway by orthology. The organism may not use every step.

[Reactions]
UDP-glucose <=> UDP-glucuronate. UDP-glucose + H2O + 2 NAD+ <=> UDP-glucuronate + 2 NADH + 2 H+ (R00286, EC 1.1.1.22). Catalysed by UDPglucose 6-dehydrogenase: BED41_13830.
D-Xylulose <=> D-Xylulose 5-phosphate. ATP + D-Xylulose <=> ADP + D-Xylulose 5-phosphate (R01639, EC 2.7.1.17). Catalysed by xylulokinase: BED41_11575, BED41_13305.
D-Glucose 1-phosphate => UDP-glucose. UTP + D-Glucose 1-phosphate <=> Diphosphate + UDP-glucose (R00289, EC 2.7.7.9). Catalysed by UTP--glucose-1-phosphate uridylyltransferase: BED41_06620.
D-Altronate => 2-Dehydro-3-deoxy-D-gluconate. D-Altronate <=> 2-Dehydro-3-deoxy-D-gluconate + H2O (R01540, EC 4.2.1.7). Catalysed by altronate dehydratase small subunit: BED41_14460; altronate dehydratase large subunit: BED41_14455.
4-Deoxy-L-threo-hex-4-enopyranuronate <=> 5-Dehydro-4-deoxy-D-glucuronate (R13196, EC 4.2.99.25). Catalysed by unsaturated pyranuronate lyase: BED41_06535.
D-Ribulose 5-phosphate <=> D-Xylulose 5-phosphate (R01529, EC 5.1.3.1). Catalysed by ribulose-phosphate 3-epimerase: BED41_13090.
D-Ribulose 1-phosphate <=> Glycerone phosphate + Glycolaldehyde (R12696, EC 4.1.2.17). Catalysed by L-fuculose-phosphate aldolase: BED41_04255.

[Compounds on the reference map, across all species]
Pyruvate; 2-Oxoglutarate; UDP-glucose; D-Glucose 1-phosphate; Glycerone phosphate; Glycerol; UDP-glucuronate; D-Xylose; D-Glucuronate; D-Ribulose 5-phosphate; 2-Dehydro-3-deoxy-D-gluconate; D-Arabinose; D-Xylulose 5-phosphate; L-Arabinose; Glycolaldehyde; D-Ribulose; D-Xylulose; L-Xylulose; D-Galacturonate; Xylitol; 2,5-Dioxopentanoate; Pectate; Ribitol; D-Lyxose; D-Xylonate; L-Ribulose; D-Mannonate; L-Arabitol; D-Tagaturonate; 3-Dehydro-L-gulonate; Pectin; CDP-ribitol; L-Gulonate; D-Altronate; D-Fructuronate; D-Ribitol 5-phosphate; L-Ribulose 5-phosphate; L-Lyxose; D-Arabitol; D-Xylonolactone; Digalacturonate; L-Glyceraldehyde; D-Xylono-1,4-lactone; beta-D-Glucuronoside; L-Xylulose 5-phosphate; 2-Dehydro-3-deoxy-D-xylonate; 5-Dehydro-4-deoxy-D-glucuronate; (4S)-4,6-Dihydroxy-2,5-dioxohexanoate; (4R,5S)-4,5,6-Trihydroxy-2,3-dioxohexanoate; D-Glucuronate 1-phosphate; L-Xylonate; L-Lyxonate; 4-(4-Deoxy-alpha-D-gluc-4-enuronosyl)-D-galacturonate; L-Xylulose 1-phosphate; 3-Dehydro-L-gulonate 6-phosphate; L-Galactonate; 2-Dehydro-3-deoxy-L-galactonate; D-Ribulose 1-phosphate; 4-Deoxy-L-threo-hex-4-enopyranuronate

The pathway described above: Pentose and glucuronate interconversions - Cloacibacillus porcorum
KEGG pathway cpor00040
Class: Metabolism > Carbohydrate metabolism

[Related pathways]
Glycolysis / Gluconeogenesis; Citrate cycle (TCA cycle); Pentose phosphate pathway; Galactose metabolism; Ascorbate and aldarate metabolism; Starch and sucrose metabolism; Amino sugar and nucleotide sugar metabolism; Glycerolipid metabolism; Inositol phosphate metabolism; Riboflavin metabolism
